Carnitine biosynthesis in Limosa lapponica baueri

Class: Amine and polyamine biosynthesis. Proteins placed by automatic annotation (unreviewed entries).

Member: trimethyllysine dioxygenase (EC 1.14.11.8). Genes: llap_19975 (A0A2I0T7D7)
  N(6),N(6),N(6)-trimethyl-L-lysine + 2-oxoglutarate + O2 = (3S)-3-hydroxy-N(6),N(6),N(6)-trimethyl-L-lysine + succinate + CO2 [RHEA:14181]
